Pathway: Peptidoglycan biosynthesis - Hirschia baltica
KEGG pathway hba00550
Organism: Hirschia baltica (Prokaryotes > Bacteria > Alphaproteobacteria > Hirschia)
Genes are placed on KEGG's reference pathway by orthology. The organism may not use every step.
Class: Metabolism > Glycan biosynthesis and metabolism

## Reactions
- UDP-N-acetyl-alpha-D-glucosamine => UDP-N-acetyl-3-(1-carboxyvinyl)-D-glucosamine. Phosphoenolpyruvate + UDP-N-acetyl-alpha-D-glucosamine <=> UDP-N-acetyl-3-(1-carboxyvinyl)-D-glucosamine + Orthophosphate (R00660, EC 2.5.1.7). Catalysed by UDP-N-acetylglucosamine 1-carboxyvinyltransferase: Hbal_1771.
- UDP-N-acetyl-3-(1-carboxyvinyl)-D-glucosamine => UDP-N-acetylmuramate. UDP-N-acetylmuramate + NAD+ <=> UDP-N-acetyl-3-(1-carboxyvinyl)-D-glucosamine + NADH + H+ (R03191, EC 1.3.1.98). Catalysed by UDP-N-acetylmuramate dehydrogenase: Hbal_0400.
- UDP-N-acetylmuramate => UDP-N-acetylmuramoyl-L-alanine. ATP + UDP-N-acetylmuramate + L-Alanine <=> ADP + Orthophosphate + UDP-N-acetylmuramoyl-L-alanine (R03193, EC 6.3.2.8). Catalysed by UDP-N-acetylmuramate--alanine ligase: Hbal_0394.
- UDP-N-acetylmuramoyl-L-alanine => UDP-N-acetylmuramoyl-L-alanyl-D-glutamate. ATP + UDP-N-acetylmuramoyl-L-alanine + D-Glutamate <=> ADP + Orthophosphate + UDP-N-acetylmuramoyl-L-alanyl-D-glutamate (R02783, EC 6.3.2.9). Catalysed by UDP-N-acetylmuramoylalanine--D-glutamate ligase: Hbal_0391.
- UDP-N-acetylmuramoyl-L-alanyl-gamma-D-glutamyl-L-lysine + D-Alanyl-D-alanine => UDPMurNAc(oyl-L-Ala-D-gamma-Glu-L-Lys-D-Ala-D-Ala). ATP + UDP-N-acetylmuramoyl-L-alanyl-gamma-D-glutamyl-L-lysine + D-Alanyl-D-alanine <=> ADP + Orthophosphate + UDPMurNAc(oyl-L-Ala-D-gamma-Glu-L-Lys-D-Ala-D-Ala) (R04573, EC 6.3.2.10). Catalysed by UDP-N-acetylmuramoyl-tripeptide--D-alanyl-D-alanine ligase: Hbal_0389.
- UDPMurNAc(oyl-L-Ala-D-gamma-Glu-L-Lys-D-Ala-D-Ala) + di-trans,poly-cis-Undecaprenyl phosphate => MurAc(oyl-L-Ala-D-gamma-Glu-L-Lys-D-Ala-D-Ala)-diphospho-undecaprenol. UDPMurNAc(oyl-L-Ala-D-gamma-Glu-L-Lys-D-Ala-D-Ala) + di-trans,poly-cis-Undecaprenyl phosphate <=> UMP + MurAc(oyl-L-Ala-D-gamma-Glu-L-Lys-D-Ala-D-Ala)-diphospho-undecaprenol (R05629, EC 2.7.8.13). Catalysed by phospho-N-acetylmuramoyl-pentapeptide-transferase: Hbal_0390.
- MurAc(oyl-L-Ala-D-gamma-Glu-L-Lys-D-Ala-D-Ala)-diphospho-undecaprenol => Undecaprenyl-diphospho-N-acetylmuramoyl-(N-acetylglucosamine)-L-alanyl-gamma-D-glutamyl-L-lysyl-D-alanyl-D-alanine. MurAc(oyl-L-Ala-D-gamma-Glu-L-Lys-D-Ala-D-Ala)-diphospho-undecaprenol + UDP-N-acetyl-alpha-D-glucosamine <=> Undecaprenyl-diphospho-N-acetylmuramoyl-(N-acetylglucosamine)-L-alanyl-gamma-D-glutamyl-L-lysyl-D-alanyl-D-alanine + UDP (R05662, EC 2.4.1.227). Catalysed by UDP-N-acetylglucosamine--N-acetylmuramyl-(pentapeptide) pyrophosphoryl-undecaprenol N-acetylglucosamine transferase: Hbal_0393.
- UDP-N-acetylmuramoyl-L-alanyl-D-glutamate => UDP-N-acetylmuramoyl-L-alanyl-gamma-D-glutamyl-meso-2,6-diaminopimelate. ATP + UDP-N-acetylmuramoyl-L-alanyl-D-glutamate + meso-2,6-Diaminoheptanedioate <=> ADP + Orthophosphate + UDP-N-acetylmuramoyl-L-alanyl-gamma-D-glutamyl-meso-2,6-diaminopimelate (R02788, EC 6.3.2.13). Catalysed by UDP-N-acetylmuramoyl-L-alanyl-D-glutamate--2,6-diaminopimelate ligase: Hbal_0388.
- UDP-N-acetylmuramoyl-L-alanyl-gamma-D-glutamyl-meso-2,6-diaminopimelate + D-Alanyl-D-alanine => UDP-N-acetylmuramoyl-L-alanyl-D-glutamyl-6-carboxy-L-lysyl-D-alanyl-D-alanine. ATP + UDP-N-acetylmuramoyl-L-alanyl-gamma-D-glutamyl-meso-2,6-diaminopimelate + D-Alanyl-D-alanine <=> ADP + Orthophosphate + UDP-N-acetylmuramoyl-L-alanyl-D-glutamyl-6-carboxy-L-lysyl-D-alanyl-D-alanine (R04617, EC 6.3.2.10). Catalysed by UDP-N-acetylmuramoyl-tripeptide--D-alanyl-D-alanine ligase: Hbal_0389.
- UDP-N-acetylmuramoyl-L-alanyl-D-glutamyl-6-carboxy-L-lysyl-D-alanyl-D-alanine + di-trans,poly-cis-Undecaprenyl phosphate => Undecaprenyl-diphospho-N-acetylmuramoyl-L-alanyl-D-glutamyl-meso-2,6-diaminopimeloyl-D-alanyl-D-alanine. UDP-N-acetylmuramoyl-L-alanyl-D-glutamyl-6-carboxy-L-lysyl-D-alanyl-D-alanine + di-trans,poly-cis-Undecaprenyl phosphate <=> UMP + Undecaprenyl-diphospho-N-acetylmuramoyl-L-alanyl-D-glutamyl-meso-2,6-diaminopimeloyl-D-alanyl-D-alanine (R05630, EC 2.7.8.13). Catalysed by phospho-N-acetylmuramoyl-pentapeptide-transferase: Hbal_0390.
- Undecaprenyl-diphospho-N-acetylmuramoyl-L-alanyl-D-glutamyl-meso-2,6-diaminopimeloyl-D-alanyl-D-alanine => Undecaprenyl-diphospho-N-acetylmuramoyl-(N-acetylglucosamine)-L-alanyl-D-glutamyl-meso-2,6-diaminopimeloyl-D-alanyl-D-alanine. Undecaprenyl-diphospho-N-acetylmuramoyl-L-alanyl-D-glutamyl-meso-2,6-diaminopimeloyl-D-alanyl-D-alanine + UDP-N-acetyl-alpha-D-glucosamine <=> Undecaprenyl-diphospho-N-acetylmuramoyl-(N-acetylglucosamine)-L-alanyl-D-glutamyl-meso-2,6-diaminopimeloyl-D-alanyl-D-alanine + UDP (R05032, EC 2.4.1.227). Catalysed by UDP-N-acetylglucosamine--N-acetylmuramyl-(pentapeptide) pyrophosphoryl-undecaprenol N-acetylglucosamine transferase: Hbal_0393.
- UDP-N-acetyl-3-(1-carboxyvinyl)-D-glucosamine => UDP-N-acetylmuramate. UDP-N-acetylmuramate + NADP+ <=> UDP-N-acetyl-3-(1-carboxyvinyl)-D-glucosamine + NADPH + H+ (R03192, EC 1.3.1.98). Catalysed by UDP-N-acetylmuramate dehydrogenase: Hbal_0400.
- D-Alanine <=> D-Alanyl-D-alanine. ATP + 2 D-Alanine <=> ADP + Orthophosphate + D-Alanyl-D-alanine (R01150, EC 6.3.2.4). Catalysed by D-alanine-D-alanine ligase: Hbal_0403.
- trans,trans-Farnesyl diphosphate => di-trans,poly-cis-Undecaprenyl diphosphate. trans,trans-Farnesyl diphosphate + 8 Isopentenyl diphosphate <=> di-trans,poly-cis-Undecaprenyl diphosphate + 8 Diphosphate (R06447, EC 2.5.1.31). Catalysed by undecaprenyl diphosphate synthase: Hbal_1713.
- di-trans,poly-cis-Undecaprenyl diphosphate => di-trans,poly-cis-Undecaprenyl phosphate. di-trans,poly-cis-Undecaprenyl diphosphate + H2O <=> di-trans,poly-cis-Undecaprenyl phosphate + Orthophosphate (R05627, EC 3.6.1.27). Catalysed by undecaprenyl-diphosphatase: Hbal_0207.

## Other genes on the map
- Hbal_1245: penicillin-binding protein, 1A family [K05366; EC 2.4.99.28, 3.4.16.4]
- Hbal_1893: penicillin-binding protein, 1A family [K05366; EC 2.4.99.28, 3.4.16.4]
- Hbal_2310: penicillin-binding protein 1C [K05367; EC 2.4.99.28]
- Hbal_0392: cell cycle protein [K03588; EC 2.4.99.28]
- Hbal_0485: rod shape-determining protein RodA [K05837; EC 2.4.99.28]
- Hbal_0484: penicillin-binding protein 2 [K05515; EC 3.4.16.4]
- Hbal_0387: Peptidoglycan glycosyltransferase [K03587; EC 3.4.16.4]
- Hbal_1632: Serine-type D-Ala-D-Ala carboxypeptidase [K07258; EC 3.4.16.4]
- Hbal_2004: Serine-type D-Ala-D-Ala carboxypeptidase [K07258; EC 3.4.16.4]
